# Cell wall organisation > Casparian strip formation > SCHENGEN (SGN) signal transduction chain > CIF-peptide receptor kinase (SGN3)

Organism: Spirodela polyrhiza
Source: MapMan bin assignment (MapMan store resource 545)

Genes assigned to this bin (2):
- spipo14g0046300
- spipo19g0017200

Identifier: 21.10.1.3
Parent bin: Cell wall organisation > Casparian strip formation > SCHENGEN (SGN) signal transduction chain
